tRNA modification in Imperialibacter roseus P4T

Genome GCF_032999765.1 (Bacteroidota); 36 of 67 orthologous groups present.

- DusA, tRNA-dihydrouridine synthase (COG0042; EC 1.3.1.91): RT717_RS25790 (WP_317492386.1, 331 aa)
- MiaA, tRNA A37 N6-isopentenylltransferase MiaA (COG0324; EC 2.5.1.75): RT717_RS18025 (WP_317487779.1, 306 aa)
- MiaB, tRNA A37 methylthiotransferase MiaB (COG0621; EC 2.8.4.3): RT717_RS08945 (WP_317491392.1, 484 aa), RT717_RS15060 (WP_317487208.1, 439 aa), RT717_RS25865 (WP_317489224.1, 436 aa)
- MiaE, tRNA isopentenyl-2-thiomethyl-A37 hydroxylase MiaE (COG4445): RT717_RS08580 (WP_317491325.1, 200 aa)
- TsaB, tRNA A37 threonylcarbamoyladenosine modification protein TsaB (COG1214): RT717_RS28120 (WP_317489631.1, 228 aa)
- TsaC, tRNA A37 threonylcarbamoyladenosine synthetase subunit TsaC/SUA5/YrdC (COG0009; EC 2.7.7.87): RT717_RS17080 (WP_317487598.1, 317 aa), RT717_RS27385 (WP_317489496.1, 209 aa)
- TsaD, tRNA A37 threonylcarbamoyltransferase TsaD (COG0533; EC 2.3.1.234): RT717_RS16060 (WP_317487402.1, 334 aa)
- TsaE, tRNA A37 threonylcarbamoyladenosine biosynthesis protein TsaE (COG0802): RT717_RS03345 (WP_317490325.1, 142 aa)
- TcdA, tRNA A37 threonylcarbamoyladenosine dehydratase (COG1179): RT717_RS10890 (WP_317491762.1, 545 aa), RT717_RS11075 (WP_317491798.1, 238 aa)
- TrmB, tRNA G46 N7-methylase TrmB (COG0220; EC 2.1.1.33): RT717_RS11450 (WP_317491873.1, 218 aa)
- TrmD, tRNA G37 N-methylase TrmD (COG0336; EC 2.1.1.228): RT717_RS27120 (WP_317489448.1, 224 aa)
- MnmA, tRNA U34 2-thiouridine synthase MnmA/TrmU, contains the PP-loop ATPase domain (COG0482; EC 2.8.1.13): RT717_RS11410 (WP_317491865.1, 372 aa)
- MnmC, tRNA U34 5-methylaminomethyl-2-thiouridine-forming methyltransferase MnmC (COG4121; EC 2.1.1.61): RT717_RS26395 (WP_317489324.1, 225 aa)
- MnmE, tRNA U34 5-carboxymethylaminomethyl modifying GTPase MnmE/TrmE (COG0486): RT717_RS11970 (WP_317491976.1, 460 aa)
- MnmG, tRNA U34 5-carboxymethylaminomethyl modifying enzyme MnmG/GidA (COG0445): RT717_RS24300 (WP_317488933.1, 621 aa)
- PcnB, tRNA nucleotidyltransferase/poly(A) polymerase (COG0617; EC 2.7.7.72): RT717_RS02535 (WP_317490176.1, 481 aa)
- QueA, S-adenosylmethionine:tRNA-ribosyltransferase-isomerase (queuine synthetase) (COG0809; EC 2.4.99.17): RT717_RS16545 (WP_317487492.1, 400 aa), RT717_RS27570 (WP_151996350.1, 348 aa)
- QueD, 6-pyruvoyl-tetrahydropterin synthase (COG0720; EC 4.1.2.50): RT717_RS13725 (WP_317492304.1, 135 aa), RT717_RS20350 (WP_317488189.1, 139 aa)
- QueE, 7-carboxy-7-deazaguanine synthase NrdG/QueE (COG0602; EC:4.3.99.3): RT717_RS20400 (WP_317488199.1, 193 aa)
- QueG, Epoxyqueuosine reductase QueG (queuosine biosynthesis) (COG1600; EC 1.17.99.6): RT717_RS26600 (WP_317489357.1, 310 aa)
- SelU, tRNA 2-selenouridine synthase SelU, contains rhodanese domain (COG2603; EC 2.5.1.-): RT717_RS11695 (WP_317491921.1, 343 aa)
- SpoU, tRNA G18 (ribose-2'-O)-methylase SpoU (COG0566; EC 2.1.1.34): RT717_RS07505 (WP_317491122.1, 248 aa), RT717_RS09675 (WP_317491535.1, 226 aa), RT717_RS17430 (WP_317487666.1, 264 aa), RT717_RS21195 (WP_317488354.1, 258 aa), RT717_RS23315 (WP_317488749.1, 177 aa)
- TadA, tRNA(Arg) A34 adenosine deaminase TadA (COG0590; EC 3.5.4.33): RT717_RS04635 (WP_317490562.1, 154 aa), RT717_RS21975 (WP_317488504.1, 152 aa)
- RluF, tRNA(Tyr)-35 pseudouridylate synthase RluF (COG1187): RT717_RS19420 (WP_317488014.1, 199 aa), RT717_RS26740 (WP_317489383.1, 376 aa)
- Tgt, Queuine/archaeosine tRNA-ribosyltransferase (COG0343; EC 2.4.2.29): RT717_RS14360 (WP_317487074.1, 376 aa)
- TilS, tRNA(Ile)-lysidine synthase TilS/MesJ or tRNA-C32 2-thiocytidine synthase TtcA (COG0037; EC 6.3.4.19;EC 2.8.1.-): RT717_RS11275 (WP_317491838.1, 269 aa), RT717_RS14305 (WP_317487064.1, 445 aa)
- Trm4, tRNA-C34 or C48 C5-methylase Trm4/Trm9 (COG0144; EC:2.1.1.229;EC 2.1.1.-): RT717_RS19430 (WP_317488016.1, 464 aa)
- TrmA, tRNA/tmRNA/rRNA uracil-C5-methylase, TrmA/RlmC/RlmD family (COG2265; EC 2.1.1.35;EC 2.1.1.189;EC 2.1.1.190): RT717_RS00390 (WP_317489766.1, 466 aa)
- TrmJ, tRNA-C32,U32 (ribose-2'-O)-methylase TrmJ or a related methyltransferase (COG0565; EC 2.1.1.200): RT717_RS25650 (WP_317489185.1, 231 aa)
- CmoM, tRNA-U34 5-carboxymethoxyuridine methylase CmoM (COG2227; EC:2.1.1.-): RT717_RS11415 (WP_317491866.1, 197 aa), RT717_RS15655 (WP_317487326.1, 240 aa), RT717_RS16500 (WP_317487483.1, 228 aa), RT717_RS17810 (WP_317487736.1, 196 aa), RT717_RS21070 (WP_317488329.1, 278 aa), RT717_RS21080 (WP_317488331.1, 303 aa), RT717_RS21125 (WP_317488340.1, 235 aa), RT717_RS21185 (WP_317488352.1, 257 aa), RT717_RS21285 (WP_317488371.1, 295 aa), RT717_RS22630 (WP_317488624.1, 232 aa), RT717_RS23800 (WP_317488841.1, 237 aa), RT717_RS24295 (WP_317488932.1, 293 aa), RT717_RS24780 (WP_317489021.1, 399 aa), RT717_RS24840 (WP_317489032.1, 271 aa), RT717_RS24885 (WP_317489041.1, 314 aa)
- TapT, tRNA-U47 aminocarboxypropyltransferase TapT (COG1187; EC:2.5.1.25): RT717_RS19420 (WP_317488014.1, 199 aa), RT717_RS26740 (WP_317489383.1, 376 aa)
- TrmN6, tRNA1(Val) A37 N6-methylase TrmN6 (COG4123; EC 2.1.1.223): RT717_RS05820 (WP_317490797.1, 236 aa)
- TrmR, tRNA 5-hydroxyU34 O-methylase TrmR/YrrM (COG4122; EC 2.1.1.-): RT717_RS01620 (WP_317490001.1, 263 aa), RT717_RS21345 (WP_317488383.1, 214 aa), RT717_RS21805 (WP_317488471.1, 194 aa)
- Trm14, tRNA-G6 N2-methylase Trm14 (COG0116; EC 2.1.1.256): RT717_RS04170 (WP_317490472.1, 458 aa)
- TruA, tRNA-U38,U39,U40 pseudouridine synthase TruA (COG0101; EC 5.4.99.12): RT717_RS07815 (WP_317491177.1, 265 aa), RT717_RS25565 (WP_317489170.1, 256 aa)
- TruB, tRNA-U55 pseudouridine synthase TruB (COG0130; EC 5.4.99.25): RT717_RS13815 (WP_317492322.1, 233 aa)
Not found in this genome: Bud32 (COG3642), Pcc1 (COG2892), Trm11 (COG1041), QueC (COG0603), QueFC (COG0780), CCA1 (COG1746), Cgi121 (COG1617), Gcd14 (COG2519), Pus10 (COG1258), SEN2 (COG1676), Tan1 (COG1818), Thg1 (COG4021), TiaS (COG1571), TmcA (COG1444), TmcAL (COG1323), Trl1 (COG5324), Trm5 (COG2520), Trm7 (COG0293), TrmFO (COG1206), Dcm (COG0270), CmoB (COG0500), TrmK (COG2384), TrmL (COG0219), TrmO (COG1720), TrmY (COG1901), Trm1 (COG1867), Trm10 (COG2419), TruD (COG0585), Tyw1 (COG0731), Tyw3 (COG1590),  (COG2117)
